One subsystem of AGORA2 Yersinia pseudotuberculosis IP 31758, a genome-scale metabolic model of Yersinia pseudotuberculosis IP 31758, version 2.01: 17 reactions and 23 genes.

1. Lysine biosynthesis AAA pathway 2/AcetylCoA to Lysine
   N2-Acetyl-L-aminoadipyl-delta-phosphate + NADPH => N2-Acetyl-L-aminoadipate semialdehyde + NADP+ + phosphate  (cytosol)
   Genes: YPSIP31758_RS21500 or asd or EL213_RS06985
   MetaNetX MNXR22677

2. N2-(D-1-carboxylethyl)-L-lysine:NADP+ oxidoreductase (L-lysine-forming)
   H2O + Lysopine + NADP+ <=> H+ + L-lysine + NADPH + Pyruvate  (cytosol)
   Genes: WP_012104665.1 or YPSIP31758_RS05485

3. Lysine 2,3-aminomutase (EC 5.4.3.2)
   L-lysine <=> (3S)-3,6-Diaminohexanoate  (cytosol)
   Genes: YPSIP31758_RS19735
   MetaNetX MNXR3345

4. lysine decarboxylase, EC 4.1.1.18
   H+ + L-lysine => 1,5-Diaminopentane + CO2  (cytosol)
   Genes: speA or EL213_RS13890
   MetaNetX MNXR3346

5. Lysine racemase
   L-lysine <=> D-lysine  (cytosol)
   Genes: YPSIP31758_RS08395 or YPSIP31758_RS02760

6. D-2,6-Diaminohexanoic acid 5,6-aminomutase
   D-lysine <=> 2,5-Diaminohexanoate  (cytosol)
   Genes: hemL

7. 4-hydroxy-tetrahydrodipicolinate synthase
   L-Aspartate 4-semialdehyde + Pyruvate <=> 4-hydroxy-tetrahydrodipicolinate + H2O + H+  (cytosol)
   Genes: 349747.9.1560.peg or 349747.9.2253.peg

8. 4-hydroxy-tetrahydrodipicolinate reductase
   4-hydroxy-tetrahydrodipicolinate + H+ + NADH <=> H2O + NAD+ + 2,3,4,5-Tetrahydrodipicolinate  (cytosol)
   Genes: 349747.9.3961.peg

9. tetrahydrodipicolinate succinylase, EC 2.3.1.117
   H2O + Succinyl-CoA + 2,3,4,5-Tetrahydrodipicolinate => CoA + N-Succinyl-2-L-amino-6-oxoheptanedioate  (cytosol)
   Genes: 349747.9.1308.peg
   MetaNetX MNXR5036

10. succinyldiaminopimelate transaminase, EC 2.6.1.17
   2-Oxoglutarate + N-Succinyl-LL-2,6-diaminoheptanedioate <=> L-glutamate + N-Succinyl-2-L-amino-6-oxoheptanedioate  (cytosol)
   Genes: 349747.9.4492_8.peg
   MetaNetX MNXR32377

11. N6-(L-1,3-Dicarboxypropyl)-L-lysine:NAD+ oxidoreductase
   H2O + NAD+ + L-saccharopinate(1-) <=> L-allysine + L-glutamate + H+ + NADH  (cytosol)
   Genes: WP_012104555.1
   MetaNetX MNXR70279

12. N-acetyl-L,L-diaminopimelate deacetylase, EC 3.5.1.47
   H2O + N6-Acetyl-LL-2,6-diaminoheptanedioate <=> LL-2,6-Diaminoheptanedioate + Acetate  (cytosol)
   Genes: 349747.9.428_17.peg
   MetaNetX MNXR6536

13. diaminopimelate epimerase, EC 5.1.1.7
   LL-2,6-Diaminoheptanedioate <=> meso-2,6-Diaminoheptanedioate  (cytosol)
   Genes: YPSIP31758_RS02375 or dapF
   MetaNetX MNXR1432

14. diaminopimelate decarboxylase, EC 4.1.1.20
   meso-2,6-Diaminoheptanedioate + H+ => CO2 + L-lysine  (cytosol)
   Genes: 349747.9.3114_21.peg
   MetaNetX MNXR1430

15. HMR 6975, EC 2.1.1.43
   S-Adenosyl-L-methionine + Peptidyl-L-lysine => Protein N6-Methyl-L-Lysine + S-Adenosyl-L-homocysteine  (cytosol)
   Genes: YPSIP31758_RS15095
   Rhea 51739; KEGG R03875

16. S-Adenosyl-L-Methionine:Cytochrome-C-L-Lysine N6-Methyltransferase, EC 2.1.1.43
   Protein N6-Methyl-L-Lysine + S-Adenosyl-L-methionine => Protein N6,N6-dimethyl-L-lysine + S-Adenosyl-L-homocysteine  (cytosol)
   Genes: YPSIP31758_RS15095
   Rhea 54199; KEGG R04866

17. succinyl-diaminopimelate desuccinylase, EC 3.5.1.18
   H2O + N-Succinyl-LL-2,6-diaminoheptanedioate => LL-2,6-Diaminoheptanedioate + Succinate  (cytosol)
   Genes: 349747.9.1568.peg
   MetaNetX MNXR4792

Subsystem: Lysine metabolism